AGORA2 Aneurinibacillus aneurinilyticus ATCC 12856: Tetrahydrobiopterin metabolism
Organism: Aneurinibacillus aneurinilyticus ATCC 12856
4 reactions and 6 genes.

reaction | equation | compartment | EC | gene rule | PMID
GTPCI: GTP Cyclohydrolase I | GTP + Water -> 7,8-dihydroneopterin 3-triphosphate(4-) + Formate + proton | cytosol | 3.5.4.16 | g.216026.CDS.3506 or g.216026.CDS.3408 | -
THBPT4ACAMDASE: Tetrahydrobiopterin-4A-Carbinolamine Dehydratase | 4a-hydroxytetrahydrobiopterin -> 6,7-dihydrobiopterin + Water | cytosol | - | g.216026.CDS.4400 or g.216026.CDS.1980 | -
DHPR: 6, 7-Dihydropteridine Reductase | 6,7-dihydrobiopterin + proton + Nicotinamide adenine dinucleotide - reduced -> Nicotinamide adenine dinucleotide + 5,6,7,8-tetrahydrobiopterin | cytosol | 1.5.1.34 | g.216026.CDS.5271 or g.216026.CDS.2963 | -
r0398: NADPH:6, 7-Dihydropteridine Oxidoreductase Ec:1.5.1.34 | 6,7-dihydrobiopterin + proton + Nicotinamide adenine dinucleotide phosphate - reduced -> Nicotinamide adenine dinucleotide phosphate + 5,6,7,8-tetrahydrobiopterin | cytosol | - | g.216026.CDS.2963 or g.216026.CDS.5271 | -